One subsystem of AGORA2 Clostridium botulinum A3 str Loch Maree, a genome-scale metabolic model of Clostridium botulinum A3 str Loch Maree, version 2.01: 23 reactions and 30 genes.

reaction | equation | compartment | EC | gene rule | PMID
homoserine O-succinyltransferase | L-homoserine + Succinyl-CoA -> Coenzyme A + O-Succinyl-L-homoserine | cytosol | 2.3.1.46 | 498214.7.2181.peg | -
O-succinylhomoserine lyase (H2S), irreversible | Hydrogen sulfide + O-Succinyl-L-homoserine -> proton + L-homocysteine + Succinate | cytosol | 4.2.99.9 | CLK_RS09455 | -
Adenosylhomocysteinase | S-Adenosyl-L-homocysteine + Water <-> Adenosine + L-homocysteine | cytosol | 3.3.1.1 | WP_012344806.1 | -
O-Acetyl-L-homoserine acetate-lyase | O-Acetyl-L-homoserine + Reduced thioredoxin + thiosulfate(2-) <-> Acetate + proton + L-homocysteine + Sulfite + Oxidized thioredoxin | cytosol | 2.5.1.49 | CLK_RS09455 | -
cysteine synthase (Thiosulfate) | O-Acetyl-L-serine + Reduced thioredoxin + thiosulfate(2-) <-> Acetate + L-cysteine + proton + Sulfite + Oxidized thioredoxin | cytosol | 2.5.1.47 | CLK_RS06260 or CLK_RS01185 or WP_012341897.1 | -
Cysteine Desulfhydrase | L-cysteine + Water -> Hydrogen sulfide + Ammonium + Pyruvate | cytosol | 4.4.1.1 | CLK_RS03960 or (WP_012342846.1 or CLK_RS07395 or WP_012343439.1) | -
O-acetylhomoserine (thiol)-lyase | O-Acetyl-L-homoserine + Hydrogen sulfide -> Acetate + proton + L-homocysteine | cytosol | 2.5.1.49 | 498214.7.2183.peg | -
Cystathionine Beta-Synthase | L-homocysteine + L-serine -> L-cystathionine + Water | cytosol | 4.2.1.22 | 498214.7.1071_8.peg or 498214.7.1537_5.peg or 498214.7.514_5.peg | -
Cystathionine G-Lyase | L-cystathionine + Water -> 2-Oxobutanoate + L-cysteine + Ammonium | cytosol | 4.4.1.1 | CLK_RS03960 | -
cystathionine b-lyase | L-cystathionine + Water -> L-homocysteine + Ammonium + Pyruvate | cytosol | 4.4.1.8 | 498214.7.1762_18.peg | -
Methionine Synthase | 5-Methyltetrahydrofolate + L-homocysteine -> proton + L-methionine + 5,6,7,8-Tetrahydrofolate | cytosol | 2.1.1.13 | 498214.7.2007.peg | -
Methionine Adenosyltransferase | ATP + Water + L-methionine -> S-Adenosyl-L-methionine + hydrogenphosphate + Diphosphate | cytosol | 2.5.1.6 | CLK_RS00990 | -
S-Adenosyl-L-methionine DNA cytosine-5--methyltransferase | S-Adenosyl-L-methionine + DNA cytosine -> S-Adenosyl-L-homocysteine + DNA 5-methylcytosine + proton | cytosol | - | CLK_RS03965 | -
S-adenosylhomocysteine nucleosidase reversible | S-Adenosyl-L-homocysteine + Water <-> Adenine + S-Ribosyl-L-homocysteine | cytosol | 3.2.2.9 | CLK_RS07915 and CLK_RS07915 | -
S-ribosylhomocysteine cleavage enzyme | S-Ribosyl-L-homocysteine -> 4,5-dihydroxy-2,3-pentanedione + L-homocysteine | cytosol | 4.4.1.21 | CLK_RS03955 | -
S-adenosyl-L-methionine:S-adenosyl-L-methionine 3-amino-3-carboxypropyltransferase | 3 S-Adenosyl-L-methionine <-> 3 5-Methylthioadenosine + 4 proton + Nicotianamine | cytosol | - | WP_012341897.1 or CLK_RS01185 or CLK_RS06260 | -
L-methionine-S-oxide reductase, reversible | L-Methionine Sulfoxide + Reduced thioredoxin <-> Water + L-methionine + Oxidized thioredoxin | cytosol | 1.8.4.13, 1.8.4.14 | CLK_RS09990 or CLK_RS07345 | -
cysteine synthase | O-Acetyl-L-serine + Hydrogen sulfide -> Acetate + L-cysteine + proton | cytosol | 2.5.1.47 | 498214.7.1071_8.peg or 498214.7.1537_5.peg or 498214.7.514_5.peg | -
3-Mercaptopyruvate:Cyanide Sulfurtransferase | 3-mercaptopyruvate + Sulfite -> Pyruvate + thiosulfate(2-) | cytosol | 2.8.1.2 | CLK_RS11570 or WP_012343697.1 | -
3-Mercaptolactate:NAD+ Oxidoreductase | 3-Mercaptolactate + Nicotinamide adenine dinucleotide <-> proton + 3-mercaptopyruvate + Nicotinamide adenine dinucleotide - reduced | cytosol | 1.1.1.27 | WP_012343637.1 or CLK_RS08135 | -
3-Mercaptopyruvate Sulfurtransferase | hydrogen cyanide + 3-mercaptopyruvate -> proton + Pyruvate + thiocyanate | cytosol | 2.8.1.2 | WP_012343697.1 or CLK_RS11570 | -
Serine acetyltransferase (EC 2.3.1.30) | Acetyl-CoA + L-serine -> O-Acetyl-L-serine + Coenzyme A | cytosol | 2.3.1.30 | 498214.7.3464_3.peg or 498214.7.515_1.peg | -
L-Serine Ammonia-Lyase Ec:4.3.1.17 | L-serine -> Ammonium + Pyruvate | cytosol | 4.3.1.17 | CLK_RS06465 and CLK_RS06460 | -

Subsystem: Methionine and cysteine metabolism